Pathway: Protein export - Nissabacter sp. SGAir0207
KEGG pathway nig03060
Organism: Nissabacter sp. SGAir0207 (Prokaryotes > Bacteria > Enterobacteria > Nissabacter)
The steps and any description are KEGG's general ones. This genome's genes are matched to them by orthology.
Class: Genetic Information Processing > Folding, sorting and degradation

The protein export is the active transport of proteins from the cytoplasm to the exterior of the cell, or to the periplasmic compartment in Gram-negative bacteria. The sec dependent pathway is the general protein export system that transports newly synthesized proteins into or across the cell membrane. The translocation channel is formed from a conserved trimeric membrane protein complex, called the Sec61/SecY complex. The twin-arginine translocation (Tat) pathway is another protein transport system that transports folded proteins in bacteria, archaea, and chloroplasts. Many Tat systems comprise three functionally different membrane proteins, TatA, TatB, and TatC, but TatA and TatE seem to have overlapping functions, with TatA having by far the more important role.

Genes:
  C1N62_01440: preprotein translocase subunit SecY [K03076]
  C1N62_16060: preprotein translocase subunit SecE [K03073]
  C1N62_02055: preprotein translocase subunit SecG [K03075]
  secD (C1N62_12925): protein translocase subunit SecD [K03072]
  C1N62_12920: protein translocase subunit SecF [K03074]
  C1N62_12930: preprotein translocase subunit YajC [K03210]
  C1N62_17565: membrane protein insertase YidC [K03217]
  C1N62_14190: preprotein translocase subunit SecA [K03070; EC 7.4.2.8]
  C1N62_16965: protein-export chaperone SecB [K03071]
  C1N62_14195: secA regulator SecM [K13301]
  C1N62_13705: signal recognition particle protein [K03106; EC 3.6.5.4]
  C1N62_16340: signal recognition particle-docking protein FtsY [K03110]
  C1N62_16200: twin-arginine translocase subunit TatA [K03116]
  C1N62_16195: twin-arginine translocase subunit TatB [K03117]
  tatC (C1N62_16190): twin-arginine translocase subunit TatC [K03118]
  C1N62_12230: twin-arginine translocase subunit TatE [K03425]
  C1N62_03755: signal peptidase I [K03100; EC 3.4.21.89]
  lspA (C1N62_14560): lipoprotein signal peptidase [K03101; EC 3.4.23.36]
